Adenosylcobalamin biosynthesis in Chimaeribacter arupi

Class: Cofactor biosynthesis. Proteins placed by automatic annotation (unreviewed entries).

Sub-pathway: adenosylcobalamin from cob(II)yrinate a,c-diamide
Step 2 of 7: corrinoid adenosyltransferase (EC 2.5.1.17). Genes: cobO (CYR34_00530, A0A2N5ETW2)
  2 cob(II)yrinate a,c diamide + reduced [electron-transfer flavoprotein] + 2 ATP = 2 adenosylcob(III)yrinate a,c-diamide + 2 triphosphate + oxidized [electron-transfer flavoprotein] + 3 H(+) [RHEA:11528]
  2 cob(II)alamin + reduced [electron-transfer flavoprotein] + 2 ATP = 2 adenosylcob(III)alamin + 2 triphosphate + oxidized [electron-transfer flavoprotein] + 3 H(+) [RHEA:28671]
Step 7 of 7: adenosylcobinamide-GDP ribazoletransferase (EC 2.7.8.26). Genes: cobS (CYR34_00540, A0A2N5ESQ7)
  alpha-ribazole + adenosylcob(III)inamide-GDP = adenosylcob(III)alamin + GMP + H(+) [RHEA:16049]
  alpha-ribazole 5'-phosphate + adenosylcob(III)inamide-GDP = adenosylcob(III)alamin 5'-phosphate + GMP + H(+) [RHEA:23560]

Sub-pathway: precorrin-2 from uroporphyrinogen III
Step 1 of 1: uroporphyrinogen-III C-methyltransferase (EC 2.1.1.107); precorrin-2 dehydrogenase (EC 1.3.1.76); sirohydrochlorin ferrochelatase (EC 4.99.1.4). Genes: cobA (CYR34_16915, A0A2N5EJM1), cobA (CYR34_15510, A0A2N5EKB2)
  uroporphyrinogen III + 2 S-adenosyl-L-methionine = precorrin-2 + 2 S-adenosyl-L-homocysteine + H(+) [RHEA:32459]
  precorrin-2 + NAD(+) = sirohydrochlorin + NADH + 2 H(+) [RHEA:15613]
  siroheme + 2 H(+) = sirohydrochlorin + Fe(2+) [RHEA:24360]
